IMP biosynthesis via de novo pathway in Moraxella caviae

Class: Purine metabolism. Proteins placed by automatic annotation (unreviewed entries).

Sub-pathway: IMP from 5-formamido-1-(5-phospho-D-ribosyl)imidazole-4-carboxamide
Step 1 of 1: IMP cyclohydrolase (EC 3.5.4.10); phosphoribosylaminoimidazolecarboxamide formyltransferase (EC 2.1.2.3). Genes: purH (B0181_08885, A0A1S9ZX83)
  IMP + H2O = 5-formamido-1-(5-phospho-D-ribosyl)imidazole-4-carboxamide [RHEA:18445]
  (6R)-10-formyltetrahydrofolate + 5-amino-1-(5-phospho-beta-D-ribosyl)imidazole-4-carboxamide = 5-formamido-1-(5-phospho-D-ribosyl)imidazole-4-carboxamide + (6S)-5,6,7,8-tetrahydrofolate [RHEA:22192]

Sub-pathway: N(1)-(5-phospho-D-ribosyl)glycinamide from 5-phospho-alpha-D-ribose 1-diphosphate
Step 1 of 2: amidophosphoribosyltransferase (EC 2.4.2.14). Genes: purF (B0181_02975, A0A1T0A6Z8)
  5-phospho-beta-D-ribosylamine + L-glutamate + diphosphate = 5-phospho-alpha-D-ribose 1-diphosphate + L-glutamine + H2O [RHEA:14905]
Step 2 of 2: phosphoribosylamine--glycine ligase (EC 6.3.4.13). Genes: purD (B0181_02140, A0A1T0A8U6)
  5-phospho-beta-D-ribosylamine + glycine + ATP = N(1)-(5-phospho-beta-D-ribosyl)glycinamide + ADP + phosphate + H(+) [RHEA:17453]

Sub-pathway: N(2)-formyl-N(1)-(5-phospho-D-ribosyl)glycinamide from N(1)-(5-phospho-D-ribosyl)glycinamide (10-formyl THF route)
Step 1 of 1: phosphoribosylglycinamide formyltransferase 1 (EC 2.1.2.2). Genes: purN (B0181_09870, A0A1S9ZWE9)
  N(1)-(5-phospho-beta-D-ribosyl)glycinamide + (6R)-10-formyltetrahydrofolate = N(2)-formyl-N(1)-(5-phospho-beta-D-ribosyl)glycinamide + (6S)-5,6,7,8-tetrahydrofolate + H(+) [RHEA:15053]

Sub-pathway: 5-amino-1-(5-phospho-D-ribosyl)imidazole from N(2)-formyl-N(1)-(5-phospho-D-ribosyl)glycinamide
Step 1 of 2: phosphoribosylformylglycinamidine synthase (EC 6.3.5.3). Genes: purL (B0181_04310, A0A1T0A5G1)
  N(2)-formyl-N(1)-(5-phospho-beta-D-ribosyl)glycinamide + L-glutamine + ATP + H2O = 2-formamido-N(1)-(5-O-phospho-beta-D-ribosyl)acetamidine + L-glutamate + ADP + phosphate + H(+) [RHEA:17129]
Step 2 of 2: phosphoribosylformylglycinamidine cyclo-ligase (EC 6.3.3.1). Genes: purM (B0181_09865, A0A1S9ZW47)
  2-formamido-N(1)-(5-O-phospho-beta-D-ribosyl)acetamidine + ATP = 5-amino-1-(5-phospho-beta-D-ribosyl)imidazole + ADP + phosphate + H(+) [RHEA:23032]

Sub-pathway: 5-amino-1-(5-phospho-D-ribosyl)imidazole-4-carboxylate from 5-amino-1-(5-phospho-D-ribosyl)imidazole (N5-CAIR route)
Step 1 of 2: 5-(carboxyamino)imidazole ribonucleotide synthase (EC 6.3.4.18). Genes: purK (B0181_01670, A0A1T0A9R2)
  5-amino-1-(5-phospho-beta-D-ribosyl)imidazole + hydrogencarbonate + ATP = 5-carboxyamino-1-(5-phospho-D-ribosyl)imidazole + ADP + phosphate + 2 H(+) [RHEA:19317]
Step 2 of 2: 5-(carboxyamino)imidazole ribonucleotide mutase (EC 5.4.99.18). Genes: purE (B0181_01665, A0A1T0AAZ8)
  5-carboxyamino-1-(5-phospho-D-ribosyl)imidazole + H(+) = 5-amino-1-(5-phospho-D-ribosyl)imidazole-4-carboxylate [RHEA:13193]

Sub-pathway: 5-amino-1-(5-phospho-D-ribosyl)imidazole-4-carboxamide from 5-amino-1-(5-phospho-D-ribosyl)imidazole-4-carboxylate
Step 1 of 2: phosphoribosylaminoimidazolesuccinocarboxamide synthase (EC 6.3.2.6). Genes: purC (B0181_02770, A0A1T0A7I3)
  5-amino-1-(5-phospho-D-ribosyl)imidazole-4-carboxylate + L-aspartate + ATP = (2S)-2-[5-amino-1-(5-phospho-beta-D-ribosyl)imidazole-4-carboxamido]succinate + ADP + phosphate + 2 H(+) [RHEA:22628]
Step 2 of 2: adenylosuccinate lyase (EC 4.3.2.2). Genes: B0181_10955 (A0A1S9ZUF2)
  (2S)-2-[5-amino-1-(5-phospho-beta-D-ribosyl)imidazole-4-carboxamido]succinate = 5-amino-1-(5-phospho-beta-D-ribosyl)imidazole-4-carboxamide + fumarate [RHEA:23920]
  N(6)-(1,2-dicarboxyethyl)-AMP = fumarate + AMP [RHEA:16853]

Sub-pathway: formate from 10-formyl-5,6,7,8-tetrahydrofolate
Step 1 of 1: formyltetrahydrofolate deformylase (EC 3.5.1.10). Genes: purU (B0181_00975, A0A1T0ABH6)
  (6R)-10-formyltetrahydrofolate + H2O = (6S)-5,6,7,8-tetrahydrofolate + formate + H(+) [RHEA:19833]
